N(7)-methylguanine-tRNA biosynthesis in Streptomyces gilvosporeus

Class: tRNA modification. Proteins placed by automatic annotation (unreviewed entries).

Member: tRNA (guanine(46)-N(7))-methyltransferase (EC 2.1.1.33). Genes: trmB (B1H19_19815, A0A1V0TT49)
  guanosine(46) in tRNA + S-adenosyl-L-methionine = N(7)-methylguanosine(46) in tRNA + S-adenosyl-L-homocysteine [RHEA:42708]
